beta-Lactam resistance - Rahnella aquatilis CIP 78.65 = ATCC 33071
KEGG pathway raq01501
Organism: Rahnella aquatilis CIP 78.65 = ATCC 33071 (Prokaryotes > Bacteria > Enterobacteria > Rahnella)
Derived from the reference map by orthology, which does not show that the pathway is active here.
Class: Human Diseases > Drug resistance: antimicrobial

Interactions and regulation (reference wiring, genes placed by orthology):
Key: -> activation, -| inhibition, => induced expression, =| repressed expression, --- binding, -+- dissociation, ..> indirect effect, -/- lost interaction, ... state change.
Rahaq2_1585 [ompF] -> beta-Lactam antibiotics
beta-Lactam antibiotics -| Rahaq2_0282 [mrcA]; Rahaq2_1086 [mrdA]/Rahaq2_3244 [mrdA]; Rahaq2_1378 [ftsI]/Rahaq2_3832 [ftsI]; the complex of Rahaq2_0857 [acrB]/Rahaq2_2994 [acrB]/Rahaq2_3398 [acrB] + Rahaq2_0858 [acrA]/Rahaq2_2995 [acrA]/Rahaq2_3397 [acrA] + Rahaq2_0651 [tolC] group (Rahaq2_0651 [tolC], Rahaq2_0061 [oprM], Rahaq2_0782 [oprM], Rahaq2_0847 [oprM], Rahaq2_0856 [oprM], Rahaq2_1745 [oprM])
beta-Lactam antibiotics -> Rahaq2_3434 [ampG]; Rahaq2_2036 [oppA] group (Rahaq2_2036 [oppA], Rahaq2_2196 [oppA], Rahaq2_2939 [oppA], Rahaq2_2037 [oppB], Rahaq2_2038 [oppC], Rahaq2_2039 [oppD], Rahaq2_2040 [oppF]) (indirect effect)
Rahaq2_2036 [oppA] group -> Rahaq2_2964 [nagZ] (indirect effect)
Rahaq2_3434 [ampG] -> Rahaq2_2964 [nagZ] (indirect effect)
Rahaq2_1376 [ompC] -> beta-Lactam antibiotics
Rahaq2_4834 [penP] -| beta-Lactam antibiotics

Genes:
Rahaq2_1585: outer membrane protein (porin) [K09476]
Rahaq2_1376: outer membrane protein (porin) [K09475]
Rahaq2_3434: AmpG-related permease [K08218]
Rahaq2_2964: beta-glucosidase-like glycosyl hydrolase [K01207; EC 3.2.1.52]
Rahaq2_2036: ABC-type oligopeptide transport system, periplasmic component [K15580]
Rahaq2_2196: ABC-type oligopeptide transport system, periplasmic component [K15580]
Rahaq2_2939: ABC-type oligopeptide transport system, periplasmic component [K15580]
Rahaq2_2037: ABC-type dipeptide/oligopeptide/nickel transport system, permease component [K15581]
Rahaq2_2038: ABC-type dipeptide/oligopeptide/nickel transport system, permease component [K15582]
Rahaq2_2039: oligopeptide/dipeptide ABC transporter, ATP-binding protein [K15583]
Rahaq2_2040: oligopeptide/dipeptide ABC transporter, ATP-binding protein [K10823]
Rahaq2_4834: beta-lactamase class A [K17836; EC 3.5.2.6]
Rahaq2_0858: RND family efflux transporter, MFP subunit [K03585]
Rahaq2_2995: RND family efflux transporter, MFP subunit [K03585]
Rahaq2_3397: RND family efflux transporter, MFP subunit [K03585]
Rahaq2_0857: hydrophobe/amphiphile efflux-1 (HAE1) family transporter [K18138]
Rahaq2_2994: hydrophobe/amphiphile efflux-1 (HAE1) family transporter [K18138]
Rahaq2_3398: hydrophobe/amphiphile efflux-1 (HAE1) family transporter [K18138]
Rahaq2_0061: efflux transporter, outer membrane factor lipoprotein, NodT family [K18139]
Rahaq2_0782: efflux transporter, outer membrane factor lipoprotein, NodT family [K18139]
Rahaq2_0847: efflux transporter, outer membrane factor lipoprotein, NodT family [K18139]
Rahaq2_0856: efflux transporter, outer membrane factor lipoprotein, NodT family [K18139]
Rahaq2_1745: efflux transporter, outer membrane factor lipoprotein, NodT family [K18139]
Rahaq2_0651: type I secretion outer membrane protein, TolC family [K12340]
Rahaq2_0282: penicillin-binding protein, 1A family [K05366; EC 2.4.99.28, 3.4.16.4]
Rahaq2_1086: penicillin-binding protein 2 [K05515; EC 3.4.16.4]
Rahaq2_3244: penicillin-binding protein 2 [K05515; EC 3.4.16.4]
Rahaq2_1378: cell division protein FtsI/penicillin-binding protein 2 [K03587; EC 3.4.16.4]
Rahaq2_3832: cell division protein FtsI/penicillin-binding protein 2 [K03587; EC 3.4.16.4]
